UMP biosynthesis via de novo pathway in Mesorhizobium zhangyense

Class: Pyrimidine metabolism. Proteins placed by automatic annotation (unreviewed entries).

Sub-pathway: (S)-dihydroorotate from bicarbonate
Step 1 of 3: carbamoyl-phosphate synthase (glutamine-hydrolyzing) (EC 6.3.5.5); glutaminase (EC 3.5.1.2). Genes: carA (G6N74_08910, A0A7C9R6E5)
  hydrogencarbonate + L-glutamine + 2 ATP + H2O = carbamoyl phosphate + L-glutamate + 2 ADP + phosphate + 2 H(+) [RHEA:18633]
  L-glutamine + H2O = L-glutamate + NH4(+) [RHEA:15889]
Step 1 of 3: carbamoyl-phosphate synthase (glutamine-hydrolyzing) (EC 6.3.5.5); carbamoyl-phosphate synthase (ammonia) (EC 6.3.4.16). Genes: carB (G6N74_08975, A0A7C9R6F1)
  hydrogencarbonate + L-glutamine + 2 ATP + H2O = carbamoyl phosphate + L-glutamate + 2 ADP + phosphate + 2 H(+) [RHEA:18633]
  hydrogencarbonate + NH4(+) + 2 ATP = carbamoyl phosphate + 2 ADP + phosphate + 2 H(+) [RHEA:18029]
Step 2 of 3: aspartate carbamoyltransferase (EC 2.1.3.2). Genes: pyrB (G6N74_03135, A0A7C9VAB3)
  carbamoyl phosphate + L-aspartate = N-carbamoyl-L-aspartate + phosphate + H(+) [RHEA:20013]

Sub-pathway: orotate from (S)-dihydroorotate (quinone route)
Step 1 of 1: dihydroorotate dehydrogenase (quinone) (EC 1.3.5.2). Genes: pyrD (G6N74_03990, A0A7C9R526)
  (S)-dihydroorotate + a quinone = orotate + a quinol [RHEA:30187]

Sub-pathway: UMP from orotate
Step 1 of 2: orotate phosphoribosyltransferase (EC 2.4.2.10). Genes: pyrE (G6N74_06360, A0A7C9R5J0)
  orotidine 5'-phosphate + diphosphate = orotate + 5-phospho-alpha-D-ribose 1-diphosphate [RHEA:10380]
Step 2 of 2: orotidine-5'-phosphate decarboxylase (EC 4.1.1.23). Genes: pyrF (G6N74_22000, A0A7C9R9R6)
  orotidine 5'-phosphate + H(+) = UMP + CO2 [RHEA:11596]

Not placed at a step:
Member. Genes: pyrD (G6N74_10795, A0A7C9R799)
  (S)-dihydroorotate + A = orotate + AH2 [RHEA:18073]
